Organism: Sequoiadendron giganteum
Source: MapMan bin assignment (PLAZA 5.0)

Genes assigned to this bin (1):
- SEGI_14472

MapMan bin: Coenzyme metabolism > chlorophyll metabolism > chlorophyll biosynthesis > magnesium-chelatase complex > component CHLH
Identifier: 7.13.1.1.2
Parent bin: Coenzyme metabolism > chlorophyll metabolism > chlorophyll biosynthesis > magnesium-chelatase complex
